Organism: Iningainema tapete BLCC-T55. Proteins placed by automatic annotation (unreviewed entries).

Member: glucose-1-phosphate adenylyltransferase (EC 2.7.7.27). Genes: glgC (ICL16_01580, A0A8J6XEE4)
  alpha-D-glucose 1-phosphate + ATP + H(+) = ADP-alpha-D-glucose + diphosphate [RHEA:12120]
Member: starch synthase (EC 2.4.1.21). Genes: glgA (ICL16_11935, A0A8J6XKY9), glgA (ICL16_23640, A0A8J7C8Q4)
  [(1->4)-alpha-D-glucosyl](n) + ADP-alpha-D-glucose = [(1->4)-alpha-D-glucosyl](n+1) + ADP + H(+) [RHEA:18189]
Other members. Genes: glgB (ICL16_20700, A0A8J7CF71)

Pathway: glycogen biosynthesis (glycan biosynthesis) in Iningainema tapete BLCC-T55.
